Type IVB secretion/DNA transfer system in Algibacter luteus HNIBRBA226

Genome GCF_030344935.1 (Bacteroidota); 1 of 7 orthologous groups present.

- DotG, Type IVB secretion/DNA transfer system protein DotG/IcmE, contains pentapeptide repeats (COG1357): O5O44_RS12025 (WP_289194566.1, 189 aa)
Not found in this genome: DotC (COG6034), DotD (COG6035), DotE (COG6036), DotF (COG6037), DotH (COG6038), DotN (COG6039)
